16bestgem Fucus serratus MALE: inosine 5'-phosphate degradation
Organism: Fucus serratus
3 reactions and 26 genes.

- IMP + H2O + NAD+ <-> XMP + NADH + H+ in the cytosol. IMP:NAD+ oxidoreductase, encoded by (F_serratus_M_contig1228_1737_1) or (F_serratus_M_contig604_16723_1) or (F_serratus_M_contig203_6164_1) or (F_serratus_M_contig149_3359_1) or (F_serratus_M_contig203_6164_1 and F_serratus_M_contig604_16723_1).
- XMP + H2O -> xanthosine + phosphate in the cytosol. Xanthosine 5'-phosphate phosphohydrolase, encoded by (F_serratus_M_contig310_10059_1) or (F_serratus_M_contig1211_1665_1) or (F_serratus_M_contig410_12686_1) or (F_serratus_M_contig1257_1924_1) or (F_serratus_M_contig2121_6568_1 and F_serratus_M_contig4614_13970_1) or (F_serratus_M_contig88_20169_1) or (F_serratus_M_contig11_919_1) or (F_serratus_M_contig2121_6569_1) or (F_serratus_M_contig207_6342_1 and F_serratus_M_contig579_16213_1) or (F_serratus_M_contig5798_16229_1 and F_serratus_M_contig1073_706_1) or (F_serratus_M_contig679_17800_1) or (F_serratus_M_contig5315_15394_1).
- xanthine + NAD+ + H2O <-> urate + NADH + H+ in the cytosol. xanthine:NAD+ oxidoreductase, encoded by (F_serratus_M_contig609_16799_1 and F_serratus_M_contig609_16796_1) or (F_serratus_M_contig468_14078_1) or (F_serratus_M_contig609_16799_1) or (F_serratus_M_contig609_16796_1) or (F_serratus_M_contig609_16798_1 and F_serratus_M_contig4709_14156_1) or (F_serratus_M_contig103_341_1 and F_serratus_M_contig4418_13468_1).

Genes: F_serratus_M_contig1228_1737_1, F_serratus_M_contig604_16723_1, F_serratus_M_contig203_6164_1, F_serratus_M_contig149_3359_1, F_serratus_M_contig609_16799_1, F_serratus_M_contig609_16796_1, F_serratus_M_contig468_14078_1, F_serratus_M_contig609_16798_1, F_serratus_M_contig4709_14156_1, F_serratus_M_contig103_341_1, F_serratus_M_contig4418_13468_1, F_serratus_M_contig310_10059_1, F_serratus_M_contig1211_1665_1, F_serratus_M_contig410_12686_1, F_serratus_M_contig1257_1924_1, F_serratus_M_contig2121_6568_1, F_serratus_M_contig4614_13970_1, F_serratus_M_contig88_20169_1, F_serratus_M_contig11_919_1, F_serratus_M_contig2121_6569_1, F_serratus_M_contig207_6342_1, F_serratus_M_contig579_16213_1, F_serratus_M_contig5798_16229_1, F_serratus_M_contig1073_706_1, F_serratus_M_contig679_17800_1, F_serratus_M_contig5315_15394_1